Porphyrin metabolism - Mucilaginibacter aureus
KEGG pathway maue00860
Organism: Mucilaginibacter aureus (Prokaryotes > Bacteria > Bacteroidota > Mucilaginibacter)
The steps and any description are KEGG's general ones. This genome's genes are matched to them by orthology.
Only part of this genome's gene assignments is listed here.
Class: Metabolism > Metabolism of cofactors and vitamins

Porphyrins are a group of chemical compounds with the backbone ring structure consisting of four linked pyrrole units. Metal complexes of porphyrins, as well as those of corrinoids with the one-carbon shorter ring structure, play important biological roles. They include iron-containing heme, magnesium-containing chlorophyll, nickel-containing coenzyme F430 and cobalt-containing cobamide (such as vitamin B12 coenzyme) as shown in this map.

Heme biosynthesis, plants and bacteria, glutamate => heme (module M00121, partly present):
(1) L-Glutamate => L-Glutamyl-tRNA(Glu). Reaction R05578.
(2) L-Glutamyl-tRNA(Glu) => (S)-4-Amino-5-oxopentanoate. L-Glutamyl-tRNA(Glu) + NADPH + H+ <=> (S)-4-Amino-5-oxopentanoate + tRNA(Glu) + NADP+ (R04109, EC 1.2.1.70). Catalysed by glutamyl-tRNA reductase: hemA (ACFGVR_14735).
(3) (S)-4-Amino-5-oxopentanoate => 5-Aminolevulinate. Reaction R02272.
(4) 5-Aminolevulinate => Porphobilinogen. 2 5-Aminolevulinate <=> Porphobilinogen + 2 H2O (R00036, EC 4.2.1.24). Catalysed by porphobilinogen synthase: hemB (ACFGVR_14755).
(5) Porphobilinogen => Hydroxymethylbilane. 4 Porphobilinogen + H2O <=> Hydroxymethylbilane + 4 Ammonia (R00084, EC 2.5.1.61). Catalysed by hydroxymethylbilane synthase: hemC (ACFGVR_14750).
(6) Hydroxymethylbilane => Uroporphyrinogen III. Reaction R03165.
(7) Uroporphyrinogen III => Coproporphyrinogen III. Uroporphyrinogen III <=> Coproporphyrinogen III + 4 CO2 (R03197, EC 4.1.1.37). Catalysed by uroporphyrinogen decarboxylase: hemE (ACFGVR_14780).
(8) Coproporphyrinogen III => Protoporphyrinogen IX. Coproporphyrinogen III + Oxygen <=> Protoporphyrinogen IX + 2 CO2 + 2 H2O (R03220, EC 1.3.3.3). Catalysed by coproporphyrinogen III oxidase: hemF (ACFGVR_19285). Alternatively: Coproporphyrinogen III + 2 S-Adenosyl-L-methionine <=> Protoporphyrinogen IX + 2 CO2 + 2 L-Methionine + 2 5'-Deoxyadenosine (R06895, EC 1.3.98.3). Catalysed by oxygen-independent coproporphyrinogen III oxidase: hemN (ACFGVR_12685).
(9) Protoporphyrinogen IX => Protoporphyrin. Reaction R03222 or R09489 or R12605.
(10) Protoporphyrin => Heme. Reaction R00310.

Further reactions:
Uroporphyrinogen III => Precorrin 2. 2 S-Adenosyl-L-methionine + Uroporphyrinogen III <=> 2 S-Adenosyl-L-homocysteine + Precorrin 2 (R03194, EC 2.1.1.107). Catalysed by uroporphyrin-III C-methyltransferase: cobA (ACFGVR_18080).
Uroporphyrinogen I => Coproporphyrinogen I. Uroporphyrinogen I <=> Coproporphyrinogen I + 4 CO2 (R04972, EC 4.1.1.37). Catalysed by uroporphyrinogen decarboxylase: hemE.
Heme => Heme O. Heme + H2O + trans,trans-Farnesyl diphosphate <=> Heme O + Diphosphate (R07411, EC 2.5.1.141). Catalysed by heme o synthase: cyoE (ACFGVR_03570).
